Selenocysteinyl-tRNA(Sec) biosynthesis in Cryobacterium tagatosivorans

Class: Aminoacyl-tRNA biosynthesis. Proteins placed by automatic annotation (unreviewed entries).

Sub-pathway: L-seryl-tRNA(Sec) from L-serine and tRNA(Sec)
Step 1 of 1: serine--tRNA ligase (EC 6.1.1.11). Genes: serS (E3O23_00665, A0A4V3I6W9)
  tRNA(Sec) + L-serine + ATP = L-seryl-tRNA(Sec) + AMP + diphosphate + H(+) [RHEA:42580]
  tRNA(Ser) + L-serine + ATP = L-seryl-tRNA(Ser) + AMP + diphosphate + H(+) [RHEA:12292]
